One subsystem of 1965230.3 (emmamglass/ProbioticsAndWomensHealth), a genome-scale metabolic model of Saezia sanguinis: 8 reactions and 13 genes.
The model file names no subsystems; reactions are grouped by the subsystem or pathway that their identifiers have in BiGG, VMH, KEGG or MetaCyc, so a group may be only a fragment of its pathway.
Identifiers like suld:B5M07_19095 are KEGG genes, often of other species, which seem to stand in for this genome's matching genes.

reaction | equation | compartment | EC | gene rule | PMID
benzoate 1,2-dioxygenase | Benzoate + NADH + O2 + H+ => cis-1,2-dihydroxybenzoate + NAD | cytosol | 1.14.12.10 | suld:B5M07_19095 or hoh:Hoch_5279 or rok:RAK1035_2576 | -
rxn03898 | NADPH + O2 + H+ + Benzoate => NADP + cis-1,2-dihydroxybenzoate | cytosol | 1.14.12.10 | suld:B5M07_19095 or hoh:Hoch_5279 or rok:RAK1035_2576 | -
3-hydroxypimeloyl-CoA:NAD+ oxidoreductase | 3-Hydroxypimelyl-CoA + NAD <=> 3-Ketopimelyl-CoA + NADH + H+ | cytosol | 1.1.1.259 | pbh:AAW51_4538 | -
4-Carboxymuconolactone carboxy-lyase | 4-Carboxymuconolactone + H+ => CO2 + 3-oxoadipate-enol-lactone | cytosol | 4.1.1.44 | ppuu:PputUW4_02266 or aswu:HUW51_10245 or eha:Ethha_1510 | -
4-Carboxymethylbut-3-en-4-olide enol-lactonohydrolase | 3-oxoadipate-enol-lactone + H2O <=> 3-Oxoadipate + H+ | cytosol | 3.1.1.24 | mfi:DSM1535_1881 or otk:C6570_04000 or tth:TT_C1376 | -
3-hydroxybenzoate,NADH:oxygen oxidoreductase (6-hydroxylating) | 3-Hydroxybenzoate + NADH + O2 + H+ => H2O + NAD + Gentisate | cytosol | 1.14.13.24 | prag:EKN56_19220 | -
4-oxalocrotonate tautomerase | 2-Hydroxymuconate <=> 4-Oxalocrotonate | cytosol | 5.3.2.-, 5.3.2.6 | nsi:A6J88_11700 | -
(S)-3-Hydroxybutanoyl-CoA:NADP+ oxidoreductase | NADPH + H+ + Acetoacetyl-CoA <=> NADP + (S)-3-Hydroxybutyryl-CoA | cytosol | 1.1.1.157 | azi:AzCIB_2915 | -

Subsystem: Benzoate degradation